EMBL GEMs Labrenzia suaedae DSM 22153: Glycolysis / Gluconeogenesis
Organism: Labrenzia suaedae DSM 22153
15 reactions and 20 genes.
The model file names no subsystems; reactions are grouped by the subsystem or pathway that their identifiers have in BiGG, VMH, KEGG or MetaCyc, so a group may be only a fragment of its pathway.

reaction | equation | compartment | EC | gene rule | PMID
ALCD2y: Alcohol dehydrogenase (ethanol, NADP) | Ethanol + Nicotinamide adenine dinucleotide phosphate <=> Acetaldehyde + H+ + Nicotinamide adenine dinucleotide phosphate - reduced | cytosol | 1.1.1.1, 1.1.1.184, 1.1.1.2 | WP_084082152.1 | -
ENO: Enolase | D-Glycerate 2-phosphate <=> H2O + Phosphoenolpyruvate | cytosol | 4.2.1.11 | WP_073013964.1 | -
PYK: Pyruvate kinase | ADP + H+ + Phosphoenolpyruvate => ATP + Pyruvate | cytosol | 2.7.1.40 | WP_073013626.1 or WP_073014291.1 | -
FBA: Fructose-bisphosphate aldolase | D-Fructose 1,6-bisphosphate <=> Dihydroxyacetone phosphate + Glyceraldehyde 3-phosphate | cytosol | 4.1.2.13 | WP_073013599.1 | -
TPI: Triose-phosphate isomerase | Dihydroxyacetone phosphate <=> Glyceraldehyde 3-phosphate | cytosol | 5.3.1.1 | WP_073013598.1 or WP_073014129.1 | -
GAPD: Glyceraldehyde-3-phosphate dehydrogenase | Glyceraldehyde 3-phosphate + Nicotinamide adenine dinucleotide + Phosphate <=> 3-Phospho-D-glyceroyl phosphate + H+ + Nicotinamide adenine dinucleotide - reduced | cytosol | 1.2.1.59 | WP_073013596.1 | -
PGK: Phosphoglycerate kinase | 3-Phospho-D-glycerate + ATP <=> 3-Phospho-D-glyceroyl phosphate + ADP | cytosol | 2.7.2.3 | WP_073013598.1 | -
FBP: Fructose-bisphosphatase | D-Fructose 1,6-bisphosphate + H2O => D-Fructose 6-phosphate + Phosphate | cytosol | 3.1.3.11 | WP_073011170.1 | -
PGI: Glucose-6-phosphate isomerase | D-Glucose 6-phosphate <=> D-Fructose 6-phosphate | cytosol | 5.3.1.9 | WP_073012462.1 | -
HEX1: Hexokinase (D-glucose:ATP) | ATP + D-Glucose => ADP + D-Glucose 6-phosphate + H+ | cytosol | 2.7.1.2 | WP_073007234.1 or WP_073008094.1 or WP_073008252.1 or WP_084081664.1 | -
PEPCK_re: PEPCK re | GTP + Oxaloacetate => CO2 + GDP + Phosphoenolpyruvate | cytosol | 4.1.1.32 | WP_073007652.1 | -
PGM: Phosphoglycerate mutase | D-Glycerate 2-phosphate <=> 3-Phospho-D-glycerate | cytosol | 5.4.2.12 | WP_073007465.1 or WP_073010843.1 or WP_073012334.1 or WP_084082205.1 | -
GLCP: Glycogen phosphorylase | Glycogen + Phosphate => D-Glucose 1-phosphate | cytosol | - | - | -
GLGC: Glucose-1-phosphate adenylyltransferase | ATP + D-Glucose 1-phosphate + H+ => ADPglucose + Diphosphate | cytosol | 2.7.7.27 | WP_073013965.1 | -
GLCS1: Glycogen synthase (ADPGlc) | ADPglucose => ADP + Glycogen + H+ | cytosol | 2.4.1.21 | - | -

Genes: WP_084082152.1, WP_073013964.1, WP_073013599.1, WP_073011170.1, WP_073013596.1, WP_073013965.1, WP_073007234.1, WP_073008094.1, WP_073008252.1, WP_084081664.1, WP_073007652.1, WP_073012462.1, WP_073013598.1, WP_073007465.1, WP_073010843.1, WP_073012334.1, WP_084082205.1, WP_073013626.1, WP_073014291.1, WP_073014129.1